Organism: Mimulus guttatus
Source: MguttatusCyc enzyme list, placed on PMN pathways by enzyme name (computationally predicted pathway/genome database)

Reactions in order:
1. oleoyl-CoA + H2O => H+ + oleate + coenzyme A (EC 3.1.2.2)
   no enzyme is linked to this step in the database
2. oleate + dioxygen + a reduced [NADPH-hemoprotein reductase] => 18-hydroxyoleate + an oxidized [NADPH-hemoprotein reductase] + H2O (EC 1.14.14.80)
   no enzyme is linked to this step in the database
3. 18-hydroxyoleate + NADP+ => 18-oxo-oleate + NADPH + H+ (EC 1.1.1)
   enzyme: 18-hydroxyoleate dehydrogenase, encoded by Migut.I01025, Migut.A00915, Migut.E01150, Migut.F00391, Migut.F00390
4. 18-oxo-oleate + NADP+ + H2O => α,ω-9Z-octadecenedioate + NADPH + 2 H+ (EC 1.2.1)
   no enzyme is linked to this step in the database
5. a hydroperoxy-fatty-acyl-[lipid] + oleate => 9,10-epoxystearate + a hydroxy-fatty-acyl-[lipid] (EC 1.11.2.3)
   no enzyme is linked to this step in the database
   follows step 1
6. 9,10-epoxystearate + dioxygen + a reduced [NADPH-hemoprotein reductase] => 9,10-epoxy-18-hydroxystearate + H2O + an oxidized [NADPH-hemoprotein reductase] (EC 1.14.14.80)
   no enzyme is linked to this step in the database
7. a hydroperoxy-fatty-acyl-[lipid] + 18-hydroxyoleate => 9,10-epoxy-18-hydroxystearate + a hydroxy-fatty-acyl-[lipid] (EC 1.11.2.3)
   no enzyme is linked to this step in the database
   follows step 2
8. 9,10-epoxy-18-hydroxystearate + H2O => 9,10,18-trihydroxystearate (EC 3.3.2)
   no enzyme is linked to this step in the database
   follows step 6
9. 9,10-epoxystearate + H2O => (9R,10S)-dihydroxystearate (EC 3.3.2)
   no enzyme is linked to this step in the database
   follows step 5
10. (9R,10S)-dihydroxystearate + dioxygen + a reduced [NADPH-hemoprotein reductase] => 9,10,18-trihydroxystearate + H2O + an oxidized [NADPH-hemoprotein reductase] (EC 1.14.14.80)
   no enzyme is linked to this step in the database
11. palmitoyl-CoA + H2O => H+ + palmitate + coenzyme A (EC 3.1.2.2)
   enzyme: palmitoyl-CoA thioesterase, encoded by Migut.D00768, Migut.C01362, Migut.N01442, Migut.G00835
12. palmitate + dioxygen + a reduced [NADPH-hemoprotein reductase] => 16-hydroxypalmitate + an oxidized [NADPH-hemoprotein reductase] + H2O (EC 1.14.14.80)
   no enzyme is linked to this step in the database
13. 16-hydroxypalmitate + NADP+ => H+ + 16-oxo-palmitate + NADPH (EC 1.1.1)
   enzyme: 16-hydroxypalmitate dehydrogenase, encoded by Migut.I01025, Migut.A00915, Migut.E01150, Migut.F00391, Migut.F00390
14. 16-oxo-palmitate + NADP+ + H2O => 2 H+ + hexadecanedioate + NADPH (EC 1.2.1)
   no enzyme is linked to this step in the database
15. 16-hydroxypalmitate + coenzyme A + ATP => 16-hydroxypalmitoyl-CoA + diphosphate + AMP (EC 6.2.1.3)
   no enzyme is linked to this step in the database
   follows step 12
16. 16-hydroxypalmitoyl-CoA + NADPH + dioxygen + H+ => 10,16-dihydroxypalmitoyl-CoA + NADP+ + H2O (EC 1.14.13)
   no enzyme is linked to this step in the database

Genes (9): Migut.I01025, Migut.A00915, Migut.E01150, Migut.F00391, Migut.F00390, Migut.D00768, Migut.C01362, Migut.N01442, Migut.G00835

Pathway name: cutin biosynthesis

Identifier: PWY-321
Synonyms: cutin monomer biosynthesis
Pathway class: Epidermal Structures; Fatty Acid and Lipid Biosynthesis
Evidence in the reference record: experimental
References: PMID 18440267, 11493698, 17868380, 16404574

Summary (from the reference record of this pathway):
Above-ground epidermal surfaces of vascular plants are covered by a lipophilic layer known as the cuticle. The cuticle functions as a barrier to control the movement of gas, water and solute, as well as plant pathogens. Plant cuticles are composed of cutin and cuticular wax. Cutin is a polymer comprised of cutin monomers that are attached to each other by an ester linkage. Cutin monomers include C16 and C18 fatty acids and their derivatives, and glycerol. Among the fatty acid derivatives, ω-hydroxy-, polyhydroxy-, and epoxy-fatty acids are typical cutin monomers. α,ω-dicarboxylic acids are signatures of suberin (see suberin monomers biosynthesis), and are generally found in trace level in cutin. However, they count for more than 50% of cutin monomers in Arabidopsis. Among the enzymes characterized for the pathway, the Arabidopsis CYP86A8 and CYP94C1 both catalyze ω:-hydroxylation of fatty acids. However they displayed distinct substrate specificities. While, CYP86A8 was capable hydroxylate palmitate and stearate, but not expoxy fatty acids[PMID 11493698], CYP94C1 more effectively metabolized the latter[PMID 17868380]. A CYP P450 activity detected in soybean also had preference towards fatty acid epoxides.
